D-ribose degradation in Spirosoma fluviale

Class: Carbohydrate metabolism. Proteins placed by automatic annotation (unreviewed entries).

Sub-pathway: D-ribose 5-phosphate from beta-D-ribopyranose
Step 2 of 2: ribokinase (EC 2.7.1.15). Genes: rbsK (SAMN06269250_6376, A0A286GV43)
  D-ribose + ATP = D-ribose 5-phosphate + ADP + H(+) [RHEA:13697]
